One subsystem of ecModel (Yeast-Species-GEMs, ec_Kluyveromyces_marxianus_GEM), a genome-scale metabolic model of Kluyveromyces marxianus: 887 reactions and 268 genes (part 2 of 6).

- acetoacetyl-CoA + acetyl-CoA + H2O + 0.00066934 prot_W0TFZ8 => 3-hydroxy-3-methylglutaryl-CoA + CoA + H+ in the cytoplasm. hydroxymethylglutaryl CoA synthase (No1), encoded by ERG13.
- 3-hydroxy-3-methylglutaryl-CoA + 2 H+ + 2 NADPH + 0.012077 prot_W0TEE1 => (R)-mevalonate + CoA + 2 NADP(+) in the cytoplasm. hydroxymethylglutaryl CoA reductase (No1), encoded by HMG1.
- (R)-mevalonate + ATP + 1.2684e-05 prot_W0T9Z2 => (R)-5-phosphomevalonic acid + ADP + H+ in the cytoplasm. mevalonate kinase (atp) (No1), encoded by ERG12.
- (R)-5-phosphomevalonic acid + ATP + 8.1699e-05 prot_W0T3G4 => (R)-5-diphosphomevalonic acid + ADP in the cytoplasm. phosphomevalonate kinase (No1), encoded by ERG8.
- (R)-5-diphosphomevalonic acid + ATP + 5.6689e-05 prot_W0T9D3 => ADP + CO2 + isopentenyl diphosphate + phosphate in the cytoplasm. mevalonate pyrophoshate decarboxylase (No1), encoded by MVD1.
- isopentenyl diphosphate + prenyl diphosphate(3-) => diphosphate + geranyl diphosphate in the cytoplasm. dimethylallyltranstransferase (EC 2.5.1.1, 2.5.1.10), encoded by ERG20.
- geranyl diphosphate + isopentenyl diphosphate => farnesyl diphosphate + diphosphate in the cytoplasm. geranyltranstransferase (EC 2.5.1.1, 2.5.1.10), encoded by ERG20.
- farnesyl diphosphate + isopentenyl diphosphate => geranylgeranyl diphosphate + diphosphate in the cytoplasm. farnesyltranstransferase (EC 2.5.1.-, 2.5.1.1, 2.5.1.10, 2.5.1.29), encoded by BTS1.
- 2 farnesyl diphosphate + H+ + NADPH => 2 diphosphate + NADP(+) + squalene in the cytoplasm. squalene synthase (EC 2.5.1.21), encoded by ERG9.
- isopentenyl diphosphate => prenyl diphosphate(3-) in the cytoplasm. isopentenyl-diphosphate D-isomerase (EC 5.3.3.2), encoded by IDI1.
- prenyl diphosphate(3-) => isopentenyl diphosphate in the cytoplasm. isopentenyl-diphosphate D-isomerase (reversible) (EC 5.3.3.2), encoded by IDI1.
- (R)-mevalonate + CTP + 1.2684e-05 prot_W0T9Z2 => (R)-5-phosphomevalonic acid + CDP + H+ in the cytoplasm. mevalonate kinase (ctp) (No1), encoded by ERG12.
- ATP + CDP + 1.0522e-06 prot_W0T4F5 => ADP + CTP in the cytoplasm. nucleoside diphosphate kinase (No1), encoded by YNK1.
- (R)-mevalonate + GTP + 1.2684e-05 prot_W0T9Z2 => (R)-5-phosphomevalonic acid + GDP + H+ in the cytoplasm. mevalonate kinase (gtp) (No1), encoded by ERG12.
- (R)-mevalonate + UTP + 1.2684e-05 prot_W0T9Z2 => (R)-5-phosphomevalonic acid + H+ + UDP in the cytoplasm. mevalonate kinase (UTP) (No1), encoded by ERG12.
- 4-(phosphonooxy)-L-threonine + H2O => 4-hydroxy-L-threonine + phosphate in the cytoplasm. 4-hydroxy-L-threonine synthase (EC 4.2.3.1), encoded by THR4.
- 3-oxooctadecanoyl-CoA + CoA => acetyl-CoA + palmitoyl-CoA in the peroxisome. acetyl-CoA C-acyltransferase (palmitoyl-CoA) (EC 2.3.1.16), encoded by POT1.
- acetyl-CoA + H2O + oxaloacetate => citrate + CoA + H+ in the peroxisome. citrate synthase, peroxisomal (EC 2.3.3.16), encoded by CIT2.
- acetyl-CoA [peroxisome] + glyoxylate [peroxisome] + H2O [peroxisome] + 1.7253e-06 prot_W0THE4 [cytoplasm] => (S)-malate [peroxisome] + CoA [peroxisome] + H+ [peroxisome]. malate synthase (No1), encoded by MLS1.
- (S)-malate [peroxisome] + NAD [peroxisome] + 1.5432e-05 prot_W0TD84 [cytoplasm] => H+ [peroxisome] + NADH [peroxisome] + oxaloacetate [peroxisome]. malate dehydrogenase, peroxisomal (No1), encoded by MDH3.
- L-glutamate + oxaloacetate => 2-oxoglutarate + L-aspartate in the peroxisome. aspartate transaminase (reversible) (EC 2.6.1.1), encoded by AAT2.
- 2-oxoglutarate + L-aspartate => L-glutamate + oxaloacetate in the peroxisome. aspartate transaminase (EC 2.6.1.1), encoded by AAT2.
- 3-(4-hydroxyphenyl)pyruvate + L-glutamate => 2-oxoglutarate + L-tyrosine in the peroxisome. tyrosine transaminase (EC 2.6.1.1), encoded by AAT2.
- 2-oxoglutarate + erythro-4-hydroxy-L-glutamic acid => 4-hydroxy-2-oxoglutarate + L-glutamate in the peroxisome. L-erythro-4-hydroxyglutamate:2-oxoglutarate aminotransferase (EC 2.6.1.1), encoded by AAT2.
- H+ [peroxisome] + NADH [peroxisome] + oxaloacetate [peroxisome] + 3.2413e-08 prot_W0TD84 [cytoplasm] => (S)-malate [peroxisome] + NAD [peroxisome]. malate dehydrogenase, peroxisomal (reversible) (No1), encoded by MDH3.
- oxygen + palmitoyl-CoA => hexadec-2-enoyl-CoA + hydrogen peroxide in the peroxisome. acyl-CoA oxidase (hexadecanoyl-CoA) (EC 1.3.3.6), encoded by POX1.
- H2O + palmitoyl-CoA => CoA + H+ + palmitate in the peroxisome. peroxisomal acyl-CoA thioesterase (EC 3.1.2.2), encoded by TES1.
- 3-oxohexacosanoyl-CoA + CoA => acetyl-CoA + tetracosanoyl-CoA in the peroxisome. acetyl-CoA C-acyltransferase (tetracosanoyl-CoA) (EC 2.3.1.16), encoded by POT1.
- oxygen + tetracosanoyl-CoA => hydrogen peroxide + trans-tetracos-2-enoyl-CoA in the peroxisome. acyl-CoA oxidase (tetracosanoyl-CoA) (EC 1.3.3.6), encoded by POX1.
- 3-oxopalmitoyl-CoA + CoA => acetyl-CoA + myristoyl-CoA in the peroxisome. acetyl-CoA C-acyltransferase (myristoyl-CoA) (EC 2.3.1.16), encoded by POT1.
- myristoyl-CoA + oxygen => hydrogen peroxide + trans-tetradec-2-enoyl-CoA in the peroxisome. acyl-CoA oxidase (tetradecanoyl-CoA) (EC 1.3.3.6), encoded by POX1.
- H2O + myristoyl-CoA => CoA + H+ + myristate in the peroxisome. peroxisomal acyl-CoA thioesterase (EC 3.1.2.2), encoded by TES1.
- 3-oxotetradecanoyl-CoA + CoA => acetyl-CoA + lauroyl-CoA in the peroxisome. acetyl-CoA C-acyltransferase (lauroyl-CoA) (EC 2.3.1.16), encoded by POT1.
- lauroyl-CoA + oxygen => hydrogen peroxide + trans-dodec-2-enoyl-CoA in the peroxisome. acyl-CoA oxidase (dodecanoyl-CoA) (EC 1.3.3.6), encoded by POX1.
- H2O + lauroyl-CoA => CoA + H+ + laurate in the peroxisome. peroxisomal acyl-CoA thioesterase (EC 3.1.2.2), encoded by TES1.
- 3-oxodecanoyl-CoA + CoA => acetyl-CoA + octanoyl-CoA in the peroxisome. acetyl-CoA C-acyltransferase (octanoyl-CoA) (EC 2.3.1.16), encoded by POT1.
- H2O + octanoyl-CoA => CoA + H+ + octanoate in the peroxisome. peroxisomal acyl-CoA thioesterase (EC 3.1.2.2), encoded by TES1.
- octanoyl-CoA + oxygen => hydrogen peroxide + trans-oct-2-enoyl-CoA in the peroxisome. acyl-CoA oxidase (octanoyl-CoA) (EC 1.3.3.6), encoded by POX1.
- 3-oxolauroyl-CoA + CoA => acetyl-CoA + decanoyl-CoA in the peroxisome. acetyl-CoA C-acyltransferase (decanoyl-CoA) (EC 2.3.1.16), encoded by POT1.
- decanoyl-CoA + oxygen => hydrogen peroxide + trans-dec-2-enoyl-CoA in the peroxisome. acyl-CoA oxidase (decanoyl-CoA) (EC 1.3.3.6), encoded by POX1.
- decanoyl-CoA + H2O => CoA + decanoate + H+ in the peroxisome. peroxisomal acyl-CoA thioesterase (EC 3.1.2.2), encoded by TES1.
- acetate + ATP + CoA => acetyl-CoA + AMP + diphosphate in the nucleus. acetyl-CoA synthetase nuclear (EC 6.2.1.1), encoded by ACS2.
- hexacosanoyl-CoA + oxygen => hydrogen peroxide + trans-hexacos-2-enoyl-CoA in the peroxisome. acyl-CoA oxidase (hexacosanoyl-CoA) (EC 1.3.3.6), encoded by POX1.
- AMP + H+ + H2O => ammonium + IMP in the cytoplasm. adenosine monophosphate deaminase (EC 3.5.4.6), encoded by AMD1.
- acetaldehyde + H+ + NADH => ethanol + NAD in the mitochondrion. mitochondrial alcohol dehydrogenase (EC 1.1.1.1), encoded by ADH3.
- 2-methylbutanal + H+ + NADH => 2-methylbutanol + NAD in the mitochondrion. aldehyde dehydrogenase (2-methylbutanol, NAD) (EC 1.1.1.1), encoded by ADH3.
- H+ + NADH + phenylacetaldehyde => 2-phenylethanol + NAD in the mitochondrion. aldehyde dehydrogenase (2-phenylethanol, NAD) (EC 1.1.1.1), encoded by ADH3.
- H+ + NADPH + phenylacetaldehyde => 2-phenylethanol + NADP(+) in the cytoplasm. aldehyde dehydrogenase (2-phenylethanol, NADP) (EC 1.1.1.2), encoded by ADH7 or ADH6.
- 3-aminopropanal + H2O + NAD => beta-alanine + 2 H+ + NADH in the cytoplasm. aldehyde dehydrogenase (3-aminopropanal, NAD) (EC 1.2.1.3), encoded by HFD1 or ALD3 or ALD2.
- acetaldehyde + H2O + NAD => acetate + 2 H+ + NADH in the mitochondrion. aldehyde dehydrogenase (acetylaldehyde, NAD) (EC 1.2.1.5), encoded by ALD4.
- acetate [mitochondrion] + ATP [mitochondrion] + CoA [mitochondrion] + 2.9551e-08 prot_W0T8F1 [cytoplasm] => acetyl-CoA [mitochondrion] + AMP [mitochondrion] + diphosphate [mitochondrion]. acetyl-CoA synthetase (No1), encoded by ACS1.
- 3-methyl-2-oxobutanoate + acetyl-CoA + H2O => 2-isopropylmalate + CoA + H+ in the mitochondrion. 2-isopropylmalate synthase (EC 2.3.3.13), encoded by LEU4.
- 2 acetyl-CoA => acetoacetyl-CoA + CoA in the mitochondrion. acetyl-CoA C-acetyltransferase (EC 2.3.1.9), encoded by ERG10.
- acetoacetyl-CoA + CoA => 2 acetyl-CoA in the mitochondrion. acetyl-CoA C-acetyltransferase (reversible) (EC 2.3.1.9), encoded by ERG10.
- acetyl-CoA + ATP + bicarbonate => ADP + H+ + malonyl-CoA + phosphate in the mitochondrion. acetyl-Coa carboxylase (EC 6.3.4.14, 6.4.1.2), encoded by HFA1.
- acetyl-CoA + H2O + oxaloacetate => citrate + CoA + H+ in the mitochondrion. citrate synthase (EC 2.3.3.1), encoded by CIT1 or CIT3.
- citrate => cis-aconitate + H2O in the mitochondrion. citrate to cis-aconitate(3-) (EC 4.2.1.3), encoded by ACO1.
- cis-aconitate + H2O => isocitrate in the mitochondrion. cis-aconitate(3-) to isocitrate (EC 4.2.1.3), encoded by ACO1.
- isocitrate + NAD => 2-oxoglutarate + CO2 + NADH in the mitochondrion. isocitrate dehydrogenase (NAD+) (EC 1.1.1.41), encoded by IDH1 and IDH2.
- 2-oxoglutarate [mitochondrion] + L-isoleucine [mitochondrion] + 2.584e-07 prot_W0T5N8 [cytoplasm] => (S)-3-methyl-2-oxopentanoate [mitochondrion] + L-glutamate [mitochondrion]. isoleucine transaminase (No1), encoded by BAT1.
- (S)-3-methyl-2-oxopentanoate [mitochondrion] + L-glutamate [mitochondrion] + 2.584e-07 prot_W0T5N8 [cytoplasm] => 2-oxoglutarate [mitochondrion] + L-isoleucine [mitochondrion]. isoleucine transaminase (reversible) (No1), encoded by BAT1.
- 2-oxoglutarate [mitochondrion] + erythro-4-hydroxy-L-glutamic acid [mitochondrion] + 8.6266e-07 prot_W0T718 [cytoplasm] => 4-hydroxy-2-oxoglutarate [mitochondrion] + L-glutamate [mitochondrion]. L-erythro-4-hydroxyglutamate:2-oxoglutarate aminotransferase (No1), encoded by AAT1.
- 2-acetamido-5-oxopentanoate + L-glutamate => 2-oxoglutarate + N(2)-acetyl-L-ornithine in the mitochondrion. acteylornithine transaminase (EC 2.6.1.11), encoded by ARG8.
- 2-oxoglutarate [mitochondrion] + L-leucine [mitochondrion] + 3.0933e-07 prot_W0T5N8 [cytoplasm] => 4-methyl-2-oxopentanoate [mitochondrion] + L-glutamate [mitochondrion]. leucine transaminase (No1), encoded by BAT1.
- 4-methyl-2-oxopentanoate [mitochondrion] + L-glutamate [mitochondrion] + 2.584e-07 prot_W0T5N8 [cytoplasm] => 2-oxoglutarate [mitochondrion] + L-leucine [mitochondrion]. leucine transaminase (reversible) (No1), encoded by BAT1.
- 2-oxoglutarate [mitochondrion] + H+ [mitochondrion] + lipoamide [mitochondrion] + 4.2801e-07 prot_W0TFW6 [cytoplasm] + 4.2801e-07 prot_W0TBX1 [cytoplasm] + 4.2801e-07 prot_W0TDY2 [cytoplasm] => CO2 [mitochondrion] + S(8)-succinyldihydrolipoamide [mitochondrion]. oxoglutarate dehydrogenase (lipoamide) (No1), encoded by KGD2 and LPD1 and KGD1.
- CoA [mitochondrion] + S(8)-succinyldihydrolipoamide [mitochondrion] + 3.0899e-07 prot_W0TFW6 [cytoplasm] + 3.0899e-07 prot_W0TBX1 [cytoplasm] + 3.0899e-07 prot_W0TDY2 [cytoplasm] => dihydrolipoamide [mitochondrion] + succinyl-CoA [mitochondrion]. oxoglutarate dehydrogenase (dihydrolipoamide S-succinyltransferase) (No1), encoded by KGD2 and LPD1 and KGD1.
- dihydrolipoamide + NAD => pmet_r_0505 in the mitochondrion. glycine-cleavage complex (lipoamide) (arm), encoded by (GCV3 and GCV1 and LPD1 and GCV2) or (KGD2 and LPD1 and KGD1).
- 3.0899e-07 prot_W0TBW1 [cytoplasm] + 3.0899e-07 prot_W0TCR3 [cytoplasm] + 3.0899e-07 prot_W0TD64 [cytoplasm] + 3.0899e-07 prot_W0TFW6 [cytoplasm] + pmet_r_0505 [mitochondrion] => H+ [mitochondrion] + lipoamide [mitochondrion] + NADH [mitochondrion]. glycine-cleavage complex (lipoamide) (No1), encoded by GCV3 and GCV1 and LPD1 and GCV2.
- H+ [mitochondrion] + L-glycine [mitochondrion] + lipoamide [mitochondrion] + 4.2801e-07 prot_W0TBW1 [cytoplasm] + 4.2801e-07 prot_W0TCR3 [cytoplasm] + 4.2801e-07 prot_W0TD64 [cytoplasm] + 4.2801e-07 prot_W0TFW6 [cytoplasm] => CO2 [mitochondrion] + S(8)-aminomethyldihydrolipoamide [mitochondrion]. glycine-cleavage complex (lipoamide) (No1), encoded by GCV3 and GCV1 and LPD1 and GCV2.
- S(8)-aminomethyldihydrolipoamide [mitochondrion] + THF [mitochondrion] + 3.0899e-07 prot_W0TBW1 [cytoplasm] + 3.0899e-07 prot_W0TCR3 [cytoplasm] + 3.0899e-07 prot_W0TD64 [cytoplasm] + 3.0899e-07 prot_W0TFW6 [cytoplasm] => 5,10-methylenetetrahydrofolate [mitochondrion] + ammonium [mitochondrion] + dihydrolipoamide [mitochondrion]. glycine-cleavage system (lipoamide) (No1), encoded by GCV3 and GCV1 and LPD1 and GCV2.
- 3-methyl-2-oxobutanoate [mitochondrion] + 5,10-methylenetetrahydrofolate [mitochondrion] + H2O [mitochondrion] + 0.00035476 prot_W0T6K8 [cytoplasm] => 2-dehydropantoate [mitochondrion] + THF [mitochondrion]. 3-methyl-2-oxobutanoate hydroxymethyltransferase (No1), encoded by ECM31.
- L-glycine [mitochondrion] + NAD [mitochondrion] + THF [mitochondrion] + 3.0899e-07 prot_W0TBW1 [cytoplasm] + 3.0899e-07 prot_W0TCR3 [cytoplasm] + 3.0899e-07 prot_W0TD64 [cytoplasm] + 3.0899e-07 prot_W0TFW6 [cytoplasm] => 5,10-methylenetetrahydrofolate [mitochondrion] + ammonium [mitochondrion] + CO2 [mitochondrion] + NADH [mitochondrion]. glycine cleavage system (No1), encoded by GCV3 and GCV1 and LPD1 and GCV2.
- 5,10-methylenetetrahydrofolate [mitochondrion] + H2O [mitochondrion] + L-glycine [mitochondrion] + 1.7581e-05 prot_W0TF11 [cytoplasm] => L-serine [mitochondrion] + THF [mitochondrion]. glycine hydroxymethyltransferase (reversible) (No1), encoded by SHM1.
- L-serine [mitochondrion] + THF [mitochondrion] + 1.8519e-05 prot_W0TF11 [cytoplasm] => 5,10-methylenetetrahydrofolate [mitochondrion] + H2O [mitochondrion] + L-glycine [mitochondrion]. glycine hydroxymethyltransferase (No1), encoded by SHM1.
- H+ [mitochondrion] + L-glycine [mitochondrion] + succinyl-CoA [mitochondrion] + 0.00042215 prot_W0T8W7 [cytoplasm] => 5-aminolevulinate [mitochondrion] + CO2 [mitochondrion] + CoA [mitochondrion]. 5-aminolevulinate synthase (No1), encoded by HEM1.
- H+ [mitochondrion] + L-glycine [mitochondrion] + lipoylprotein [mitochondrion] + 3.0899e-07 prot_W0TBW1 [cytoplasm] + 3.0899e-07 prot_W0TCR3 [cytoplasm] + 3.0899e-07 prot_W0TD64 [cytoplasm] + 3.0899e-07 prot_W0TFW6 [cytoplasm] => CO2 [mitochondrion] + S(8)-aminomethyldihydrolipoylprotein [mitochondrion]. glycine-cleavage complex (lipoylprotein) (No1), encoded by GCV3 and GCV1 and LPD1 and GCV2.
- S(8)-aminomethyldihydrolipoylprotein [mitochondrion] + THF [mitochondrion] + 3.0899e-07 prot_W0TBW1 [cytoplasm] + 3.0899e-07 prot_W0TCR3 [cytoplasm] + 3.0899e-07 prot_W0TD64 [cytoplasm] + 3.0899e-07 prot_W0TFW6 [cytoplasm] => 5,10-methylenetetrahydrofolate [mitochondrion] + ammonium [mitochondrion] + dihydrolipoylprotein [mitochondrion]. glycine-cleavage complex (lipoylprotein) (No1), encoded by GCV3 and GCV1 and LPD1 and GCV2.
- dihydrolipoylprotein [mitochondrion] + NAD [mitochondrion] + 3.0899e-07 prot_W0TBW1 [cytoplasm] + 3.0899e-07 prot_W0TCR3 [cytoplasm] + 3.0899e-07 prot_W0TD64 [cytoplasm] + 3.0899e-07 prot_W0TFW6 [cytoplasm] => H+ [mitochondrion] + lipoylprotein [mitochondrion] + NADH [mitochondrion]. glycine-cleavage complex (lipoylprotein) (No1), encoded by GCV3 and GCV1 and LPD1 and GCV2.
- 3.0899e-07 prot_W0TFW6 [cytoplasm] + pmet_r_0505 [mitochondrion] + 3.0899e-07 prot_W0TBX1 [cytoplasm] + 3.0899e-07 prot_W0TDY2 [cytoplasm] => H+ [mitochondrion] + lipoamide [mitochondrion] + NADH [mitochondrion]. glycine-cleavage complex (lipoamide) (No2), encoded by KGD2 and LPD1 and KGD1.
- ADP [mitochondrion] + phosphate [mitochondrion] + succinyl-CoA [mitochondrion] + 1.382e-06 prot_W0T4J0 [cytoplasm] + 1.382e-06 prot_W0T883 [cytoplasm] => ATP [mitochondrion] + CoA [mitochondrion] + succinate [mitochondrion]. succinate-CoA ligase (ADP-forming) (No1), encoded by LSC2 and LSC1.
- succinate + ubiquinone-6 => pmet_r_1021 in the mitochondrion. succinate dehydrogenase (ubiquinone-6) (arm), encoded by (SDH4 and YJL045W and SDH3 and SDH2) or (SDH4 and SDH3 and SDH1 and SDH2) or (SHH4 and YJL045W and SDH3 and SDH2).
- pmet_r_1021 [mitochondrion] + 1.6633e-06 prot_W0TBF6 [cytoplasm] + 1.6633e-06 prot_W0TGF8 [cytoplasm] + 1.6633e-06 prot_W0TKL8 [cytoplasm] => fumarate [mitochondrion] + ubiquinol-6 [mitochondrion]. succinate dehydrogenase (ubiquinone-6) (No1), encoded by SDH4 and SDH3 and SDH2.
- fumarate + H2O => (S)-malate in the mitochondrion. fumarase (EC 4.2.1.2), encoded by FUM1.
- (S)-malate => fumarate + H2O in the mitochondrion. fumarase (reversible) (EC 4.2.1.2), encoded by FUM1.
- fumarate + ubiquinol-6 => pmet_r_1021_REV in the mitochondrion. succinate dehydrogenase (ubiquinone-6) (reversible) (arm), encoded by (SDH4 and YJL045W and SDH3 and SDH2) or (SDH4 and SDH3 and SDH1 and SDH2) or (SHH4 and YJL045W and SDH3 and SDH2).
- 3.4897e-06 prot_W0TBF6 [cytoplasm] + 3.4897e-06 prot_W0TGF8 [cytoplasm] + 3.4897e-06 prot_W0TKL8 [cytoplasm] + pmet_r_1021_REV [mitochondrion] => succinate [mitochondrion] + ubiquinone-6 [mitochondrion]. succinate dehydrogenase (ubiquinone-6) (reversible) (No1), encoded by SDH4 and SDH3 and SDH2.
- 3.4897e-06 prot_W0TBF6 [cytoplasm] + 3.4897e-06 prot_W0TGF8 [cytoplasm] + 3.4897e-06 prot_W0TKL8 [cytoplasm] + 3.4897e-06 prot_W0TA03 [cytoplasm] + pmet_r_1021_REV [mitochondrion] => succinate [mitochondrion] + ubiquinone-6 [mitochondrion]. succinate dehydrogenase (ubiquinone-6) (reversible) (No2), encoded by SDH4 and SDH3 and SDH1 and SDH2.
- 3.4897e-06 prot_W0TBF6 [cytoplasm] + 3.4897e-06 prot_W0TKL8 [cytoplasm] + pmet_r_1021_REV [mitochondrion] => succinate [mitochondrion] + ubiquinone-6 [mitochondrion]. succinate dehydrogenase (ubiquinone-6) (reversible) (No3), encoded by SDH3 and SDH2.
- (S)-malate [mitochondrion] + NAD [mitochondrion] + 1.5432e-05 prot_W0TEG9 [cytoplasm] => H+ [mitochondrion] + NADH [mitochondrion] + oxaloacetate [mitochondrion]. malate dehydrogenase (No1), encoded by MDH1.
- H2O + oxaloacetate + propionyl-CoA => 2-methylcitrate + CoA + H+ in the mitochondrion. 2-methylcitrate synthase (EC 2.3.3.1), encoded by CIT3.
- L-glutamate [mitochondrion] + oxaloacetate [mitochondrion] + 4.8393e-07 prot_W0T718 [cytoplasm] => 2-oxoglutarate [mitochondrion] + L-aspartate [mitochondrion]. aspartate transaminase (No1), encoded by AAT1.
- 2-oxoglutarate [mitochondrion] + L-valine [mitochondrion] + 2.2474e-07 prot_W0T5N8 [cytoplasm] => 3-methyl-2-oxobutanoate [mitochondrion] + L-glutamate [mitochondrion]. valine transaminase, mitochondiral (No1), encoded by BAT1.
- 3-methyl-2-oxobutanoate [mitochondrion] + L-glutamate [mitochondrion] + 2.584e-07 prot_W0T5N8 [cytoplasm] => 2-oxoglutarate [mitochondrion] + L-valine [mitochondrion]. valine transaminase, mitochondiral (reversible) (No1), encoded by BAT1.
- ATP + L-glutamate + tRNA(Glu) => AMP + diphosphate + Glu-tRNA(Glu) in the mitochondrion. glutamyl-tRNA synthetase (EC 6.1.1.17), encoded by MSE1.
- acetyl-CoA + L-glutamate => pmet_r_0761 in the mitochondrion. N-acteylglutamate synthase (arm), encoded by ARG2 or ARG7.
- pmet_r_0761 [mitochondrion] + 0.0012626 prot_W0T778 [cytoplasm] => CoA [mitochondrion] + H+ [mitochondrion] + N-acetyl-L-glutamate [mitochondrion]. N-acteylglutamate synthase (No1), encoded by ARG2.
- ATP + N-acetyl-L-glutamate => ADP + N-acetyl-L-gamma-glutamyl phosphate in the mitochondrion. acetylglutamate kinase (EC 1.2.1.38, 2.7.2.8), encoded by ARG5,6.
- H+ + N-acetyl-L-gamma-glutamyl phosphate + NADPH => 2-acetamido-5-oxopentanoate + NADP(+) + phosphate in the mitochondrion. N-acetyl-g-glutamyl-phosphate reductase (EC 1.2.1.38, 2.7.2.8), encoded by ARG5,6.
- acetaldehyde + H2O + NADP(+) => acetate + 2 H+ + NADPH in the mitochondrion. aldehyde dehydrogenase (acetylaldehyde, NADP) (EC 1.2.1.5), encoded by ALD5 or ALD4.
- H2O + indol-3-ylacetaldehyde + NADP(+) => 2 H+ + indole-3-acetate + NADPH in the mitochondrion. aldehyde dehydrogenase (indole-3-acetaldehyde, NADP) (EC 1.2.1.5), encoded by ALD5 or ALD4.
- isocitrate [mitochondrion] + NADP(+) [mitochondrion] + 4.7646e-06 prot_W0TEG4 [cytoplasm] => 2-oxoglutarate [mitochondrion] + CO2 [mitochondrion] + NADPH [mitochondrion]. isocitrate dehydrogenase (No1), encoded by IDP1.
- CoA + H+ + N-acetyl-L-glutamate => pmet_r_0761_REV in the mitochondrion. N-acteylglutamate synthase (reversible) (arm), encoded by ARG2 or ARG7.
- 0.00035613 prot_W0T778 [cytoplasm] + pmet_r_0761_REV [mitochondrion] => acetyl-CoA [mitochondrion] + L-glutamate [mitochondrion]. N-acteylglutamate synthase (reversible) (No1), encoded by ARG2.
- acetoacetyl-CoA [mitochondrion] + acetyl-CoA [mitochondrion] + H2O [mitochondrion] + 0.00066934 prot_W0TFZ8 [cytoplasm] => 3-hydroxy-3-methylglutaryl-CoA [mitochondrion] + CoA [mitochondrion] + H+ [mitochondrion]. hydroxymethylglutaryl CoA synthase (No1), encoded by ERG13.
- L-glutamate [mitochondrion] + N(2)-acetyl-L-ornithine [mitochondrion] + 0.0012626 prot_W0TCW7 [cytoplasm] => N-acetyl-L-glutamate [mitochondrion] + ornithine [mitochondrion]. ornithine transacetylase (No1), encoded by ARG7.
- 0.00035613 prot_W0TCW7 [cytoplasm] + pmet_r_0761_REV [mitochondrion] => acetyl-CoA [mitochondrion] + L-glutamate [mitochondrion]. N-acteylglutamate synthase (reversible) (No2), encoded by ARG7.
- pmet_r_0761 [mitochondrion] + 0.0012626 prot_W0TCW7 [cytoplasm] => CoA [mitochondrion] + H+ [mitochondrion] + N-acetyl-L-glutamate [mitochondrion]. N-acteylglutamate synthase (No2), encoded by ARG7.
- H+ [mitochondrion] + NADH [mitochondrion] + oxaloacetate [mitochondrion] + 3.2413e-08 prot_W0TEG9 [cytoplasm] => (S)-malate [mitochondrion] + NAD [mitochondrion]. malate dehydrogenase (reversible) (No1), encoded by MDH1.
- pmet_r_1021 [mitochondrion] + 1.6633e-06 prot_W0TBF6 [cytoplasm] + 1.6633e-06 prot_W0TGF8 [cytoplasm] + 1.6633e-06 prot_W0TKL8 [cytoplasm] + 1.6633e-06 prot_W0TA03 [cytoplasm] => fumarate [mitochondrion] + ubiquinol-6 [mitochondrion]. succinate dehydrogenase (ubiquinone-6) (No2), encoded by SDH4 and SDH3 and SDH1 and SDH2.
- pmet_r_1021 [mitochondrion] + 1.6633e-06 prot_W0TBF6 [cytoplasm] + 1.6633e-06 prot_W0TKL8 [cytoplasm] => fumarate [mitochondrion] + ubiquinol-6 [mitochondrion]. succinate dehydrogenase (ubiquinone-6) (No3), encoded by SDH3 and SDH2.
- isocitrate => cis-aconitate + H2O in the mitochondrion. cis-aconitate(3-) to isocitrate (reversible) (EC 4.2.1.3), encoded by ACO1.
- cis-aconitate + H2O => citrate in the mitochondrion. citrate to cis-aconitate(3-) (reversible) (EC 4.2.1.3), encoded by ACO1.
- H2O + indol-3-ylacetaldehyde + NAD => 2 H+ + indole-3-acetate + NADH in the mitochondrion. aldehyde dehydrogenase (indole-3-acetaldehyde, NAD) (EC 1.2.1.5), encoded by ALD4.
- 3-methylbutanal + H+ + NADH => isoamylol + NAD in the mitochondrion. aldehyde dehydrogenase (isoamyl alcohol, NAD) (EC 1.1.1.1), encoded by ADH3.
- H+ + isobutyraldehyde + NADH => isobutanol + NAD in the mitochondrion. aldehyde dehydrogenase (isobutyl alcohol, NAD) (EC 1.1.1.1), encoded by ADH3.
- H2O + NAD + phenylacetaldehyde => 2 H+ + NADH + phenylacetic acid in the cytoplasm. aldehyde dehydrogenase (phenylacetaldehyde, NAD) (EC 1.2.1.3), encoded by ALD3 or ALD2.
- H+ + indol-3-ylacetaldehyde + NADH => NAD + tryptophol in the mitochondrion. aldehyde dehydrogenase (tryptophol, NAD) (EC 1.1.1.1), encoded by ADH3.
- 4-aminobutanal + H2O + NAD => gamma-aminobutyrate + 2 H+ + NADH in the mitochondrion. Aminobutyraldehyde dehydrogenase (EC 1.2.1.5), encoded by ALD4.
- episterol + H+ + NADPH + oxygen => ergosta-5,7,24(28)-trien-3beta-ol + 2 H2O + NADP(+) in the cytoplasm. C-5 sterol desaturase (EC 1.14.19.20), encoded by ERG3.
- 2 hydrogen peroxide => 2 H2O + oxygen in the peroxisome. catalase (EC 1.11.1.6), encoded by CTA1.
- hydrogen sulfide + O-acetyl-L-serine => acetate + H+ + L-cysteine in the cytoplasm. cysteine synthase (EC 2.5.1.47, 2.5.1.49), encoded by MET17.
- L-cysteine + O-acetyl-L-homoserine => acetate + H+ + L-cystathionine in the cytoplasm. cystathionine gamma-synthase (EC 2.5.1.48), encoded by STR2.
- H2O + L-cystathionine => ammonium + L-homocysteine + pyruvate in the cytoplasm. cystathionine b-lyase (EC 4.4.1.8), encoded by STR3.
- 5-methyltetrahydropteroyltri-L-glutamic acid + L-homocysteine => L-methionine + tetrahydropteroyltri-L-glutamic acid in the cytoplasm. 5-methyltetrahydropteroyltriglutamate-homocysteine S-methyltransferase (EC 2.1.1.14), encoded by MET6.
- ATP + H2O + L-methionine + 3.1458 prot_W0T4F1 => diphosphate + phosphate + S-adenosyl-L-methionine in the cytoplasm. methionine adenosyltransferase (No1), encoded by SAM2.
- L-homocysteine + S-adenosyl-L-methionine => H+ + L-methionine + S-adenosyl-L-homocysteine in the cytoplasm. homocysteine S-methyltransferase (EC 2.1.1.10), encoded by MHT1 or SAM4.
- 2 S-adenosyl-L-methionine + uroporphyrinogen III => H+ + precorrin-2 + 2 S-adenosyl-L-homocysteine in the cytoplasm. uroporphyrinogen methyltransferase (EC 2.1.1.107), encoded by MET1.
- NAD + precorrin-2 => H+ + NADH + sirohydrochlorin in the cytoplasm. sirohydrochlorin dehydrogenase (EC 1.3.1.76, 4.99.1.4), encoded by MET8.
- iron(2+) + sirohydrochlorin => 3 H+ + siroheme in the cytoplasm. sirohydrochlorin ferrochetalase (EC 1.3.1.76, 4.99.1.4), encoded by MET8.
- S-adenosyl-L-methionine + zymosterol + 0.025253 prot_W0TAZ1 => fecosterol + H+ + S-adenosyl-L-homocysteine in the cytoplasm. S-adenosyl-methionine delta-24-sterol-c-methyltransferase (No1), encoded by ERG6.
- 5-methyltetrahydrofolate + L-homocysteine => H+ + L-methionine + THF in the cytoplasm. methionine synthase (EC 2.1.1.14), encoded by MET6.
- ATP + FMN + H+ => diphosphate + FAD in the cytoplasm. FMN adenylyltransferase (EC 2.7.7.2), encoded by FAD1.
- glycogen + H2O => D-glucose in the cytoplasm. glucan 1,4-alpha-glucosidase (EC 2.4.1.25, 3.2.1.33), encoded by GDB1.
- ATP + D-glucose + 4.9781e-06 prot_W0TF55 => ADP + D-glucose 6-phosphate + H+ in the cytoplasm. hexokinase (D-glucose:ATP) (No1), no gene assigned.
- H+ + L-gamma-glutamyl phosphate + NADPH => L-glutamic 5-semialdehyde + NADP(+) + phosphate in the cytoplasm. glutamate-5-semialdehyde dehydrogenase (EC 1.2.1.41), encoded by PRO2.
- GTP + 3 H2O => 2,5-diamino-4-hydroxy-6-(5-phosphoribosylamino)pyrimidine + diphosphate + formate + 2 H+ in the cytoplasm. GTP cyclohydrolase II (EC 3.5.4.25), encoded by RIB1.
- isocitrate + NADP(+) => 2-oxoglutarate + CO2 + NADPH in the peroxisome. isocitrate dehydrogenase (NADP+), peroxisomal (EC 1.1.1.42), encoded by IDP3.
- L-allothreonine => acetaldehyde + L-glycine in the cytoplasm. L-allo-threonine aldolase (EC 4.1.2.48), encoded by GLY1.
- (2S,3R)-3-hydroxybutane-1,2,3-tricarboxylic acid => pyruvate + succinate in the mitochondrion. methylisocitrate lyase (EC 4.1.3.30), encoded by ICL2.
- 2-oxobutanoate + H+ + pyruvate => pmet_r_0016 in the mitochondrion. 2-aceto-2-hydroxybutanoate synthase (arm), encoded by (ILV6 and ILV2) or ILV2.
- pmet_r_0016 [mitochondrion] + 1.7253e-05 prot_W0T7M0 [cytoplasm] + 1.7253e-05 prot_W0T8S2 [cytoplasm] => (S)-2-acetyl-2-hydroxybutanoate [mitochondrion] + CO2 [mitochondrion]. 2-aceto-2-hydroxybutanoate synthase (No1), encoded by ILV6 and ILV2.
- (S)-2-acetyl-2-hydroxybutanoate [mitochondrion] + H+ [mitochondrion] + NADPH [mitochondrion] + 0.00028345 prot_W0TAV6 [cytoplasm] => (2R,3R)-2,3-dihydroxy-3-methylpentanoate [mitochondrion] + NADP(+) [mitochondrion]. ketol-acid reductoisomerase (2-aceto-2-hydroxybutanoate) (No1), encoded by ILV5.
- (2R,3R)-2,3-dihydroxy-3-methylpentanoate => (S)-3-methyl-2-oxopentanoate + H2O in the mitochondrion. dihydroxy-acid dehydratase (2,3-dihydroxy-3-methylpentanoate) (EC 4.2.1.9), encoded by ILV3.
- pmet_r_0016 [mitochondrion] + 1.7253e-05 prot_W0T7M0 [cytoplasm] => (S)-2-acetyl-2-hydroxybutanoate [mitochondrion] + CO2 [mitochondrion]. 2-aceto-2-hydroxybutanoate synthase (No2), encoded by ILV2.
- H+ + 2 pyruvate => pmet_r_0097 in the mitochondrion. acetolactate synthase (arm), encoded by (ILV6 and ILV2) or ILV2.
- 3.4507e-05 prot_W0T7M0 [cytoplasm] + 3.4507e-05 prot_W0T8S2 [cytoplasm] + pmet_r_0097 [mitochondrion] => 2-acetyllactic acid [mitochondrion] + CO2 [mitochondrion]. acetolactate synthase (No1), encoded by ILV6 and ILV2.
- 2-acetyllactic acid [mitochondrion] + H+ [mitochondrion] + NADPH [mitochondrion] + 0.00028345 prot_W0TAV6 [cytoplasm] => (R)-2,3-dihydroxy-3-methylbutanoate [mitochondrion] + NADP(+) [mitochondrion]. acetohydroxy acid isomeroreductase (No1), encoded by ILV5.
- (R)-2,3-dihydroxy-3-methylbutanoate => 3-methyl-2-oxobutanoate + H2O in the mitochondrion. dihydroxy-acid dehydratase (2,3-dihydroxy-3-methylbutanoate) (EC 4.2.1.9), encoded by ILV3.
- 3.4507e-05 prot_W0T7M0 [cytoplasm] + pmet_r_0097 [mitochondrion] => 2-acetyllactic acid [mitochondrion] + CO2 [mitochondrion]. acetolactate synthase (No2), encoded by ILV2.
- methanethiol + O-acetyl-L-homoserine => acetate + H+ + L-methionine in the cytoplasm. O-acetylhomoserine (thiol)-lyase (EC 2.5.1.47, 2.5.1.49), encoded by MET17.
- hydrogen sulfide + O-acetyl-L-homoserine => acetate + H+ + L-homocysteine in the cytoplasm. O-acetylhomoserine (thiol)-lyase (EC 2.5.1.47, 2.5.1.49), encoded by MET17.
- H+ + NADH + oxygen + squalene => (S)-2,3-epoxysqualene + H2O + NAD in the endoplasmic reticulum. squalene epoxidase (NAD) (EC 1.14.14.17), encoded by ERG1.
- H+ + NADPH + oxygen + squalene => (S)-2,3-epoxysqualene + H2O + NADP(+) in the endoplasmic reticulum. squalene epoxidase (NADP) (EC 1.14.14.17), encoded by ERG1.
- isopentenyl diphosphate + pentaprenyl diphosphate => diphosphate + hexaprenyl diphosphate in the mitochondrion. trans-pentaprenyltranstransferase (EC 2.5.1.-), encoded by COQ1.
- 4-hydroxybenzoate [mitochondrion] + hexaprenyl diphosphate [mitochondrion] + 0.036619 prot_W0T503 [cytoplasm] => 3-hexaprenyl-4-hydroxybenzoic acid [mitochondrion] + diphosphate [mitochondrion]. hydroxybenzoate octaprenyltransferase (No1), encoded by COQ2.
- H2O + palmitoleoyl-CoA(4-) => CoA + H+ + palmitoleate in the peroxisome. peroxisomal acyl-CoA thioesterase (16:1) (EC 3.1.2.2), encoded by TES1.
- H2O + oleoyl-CoA => CoA + H+ + oleate in the peroxisome. peroxisomal acyl-CoA thioesterase (18:1) (EC 3.1.2.2), encoded by TES1.
- oxygen + palmitoleoyl-CoA(4-) => hydrogen peroxide + trans-2,cis-9-hexadecadienoyl-CoA in the peroxisome. acyl-CoA oxidase (palmitoleoyl-CoA) (EC 1.3.3.6), encoded by POX1.
- oleoyl-CoA + oxygen => hydrogen peroxide + trans-2,cis-9-octadecadienoyl-CoA in the peroxisome. acyl-CoA oxidase (oleoyl-CoA) (EC 1.3.3.6), encoded by POX1.
- CoA + acetoacetyl-CoA => 2 acetyl-CoA in the peroxisome. acetyl-CoA C-acyltransferase (acetyl-CoA) (EC 2.3.1.16), encoded by POT1.
- CoA + 3-oxohexanoyl-CoA => acetyl-CoA + butanoyl-CoA in the peroxisome. acetyl-CoA C-acyltransferase (butanoyl-CoA) (EC 2.3.1.16), encoded by POT1.
- H2O + butanoyl-CoA => CoA + H+ + butyrate in the peroxisome. peroxisomal acyl-CoA thioesterase (4:0) (EC 3.1.2.2), encoded by TES1.
- oxygen + butanoyl-CoA => hydrogen peroxide + but-2-enoyl-CoA in the peroxisome. acyl-CoA oxidase (butanoyl-CoA) (EC 1.3.3.6), encoded by POX1.
- CoA + 3-oxooctanoyl-CoA => acetyl-CoA + hexanoyl-CoA in the peroxisome. acetyl-CoA C-acyltransferase (hexanoyl-CoA) (EC 2.3.1.16), encoded by POT1.
- H2O + hexanoyl-CoA => CoA + H+ + hexanoate in the peroxisome. peroxisomal acyl-CoA thioesterase (6:0) (EC 3.1.2.2), encoded by TES1.
- oxygen + hexanoyl-CoA => hydrogen peroxide + trans-hex-2-enoyl-CoA in the peroxisome. acyl-CoA oxidase (hexanoyl-CoA) (EC 1.3.3.6), encoded by POX1.
- CoA + 3-oxoicosanoyl-CoA => acetyl-CoA + stearoyl-CoA in the peroxisome. acetyl-CoA C-acyltransferase (stearoyl-CoA) (EC 2.3.1.16), encoded by POT1.
- oxygen + stearoyl-CoA => hydrogen peroxide + trans-octadec-2-enoyl-CoA in the peroxisome. acyl-CoA oxidase (octadecanoyl-CoA) (EC 1.3.3.6), encoded by POX1.
- H2O + stearoyl-CoA => CoA + H+ + stearate in the peroxisome. peroxisomal acyl-CoA thioesterase (EC 3.1.2.2), encoded by TES1.
- CoA + 3-oxodocosanoyl-CoA => acetyl-CoA + icosanoyl-CoA in the peroxisome. acetyl-CoA C-acyltransferase (icosanoyl-CoA) (EC 2.3.1.16), encoded by POT1.
- oxygen + icosanoyl-CoA => hydrogen peroxide + trans-icos-2-enoyl-CoA in the peroxisome. acyl-CoA oxidase (icosanoyl-CoA) (EC 1.3.3.6), encoded by POX1.
- CoA + 3-oxotetracosanoyl-CoA => acetyl-CoA + docosanoyl-CoA in the peroxisome. acetyl-CoA C-acyltransferase (docosanoyl-CoA) (EC 2.3.1.16), encoded by POT1.
- oxygen + docosanoyl-CoA => hydrogen peroxide + trans-docos-2-enoyl-CoA in the peroxisome. acyl-CoA oxidase (docosanoyl-CoA) (EC 1.3.3.6), encoded by POX1.

Subsystem: Biosynthesis of secondary metabolites